# Protein biosynthesis > organelle machinery > plastidial ribosome > plastidial ribosome-associated proteins > ribosome biogenesis factor (PAC)

Organism: Setaria viridis
Source: MapMan bin assignment (PLAZA 5.0)

Genes assigned to this bin (1):
- LOC117849621 (protein PALE CRESS, chloroplastic)

Identifier: 17.7.2.3.2
Parent bin: Protein biosynthesis > organelle machinery > plastidial ribosome > plastidial ribosome-associated proteins
